Glyoxylate and dicarboxylate metabolism in Lelliottia amnigena
Subsystem of Lelliottia_amnigena_S22_bc22_testmultiplegenomes (TheMEMOLab/SalmonMicrobialGenomeAtlas_SMGA), a genome-scale metabolic model of Lelliottia amnigena. It holds 10 reactions and 25 genes.
The model file names no subsystems; reactions are grouped by the subsystem or pathway that their identifiers have in BiGG, VMH, KEGG or MetaCyc, so a group may be only a fragment of its pathway.

reaction | equation | compartment | EC | gene rule | PMID
R_rxn00006: hydrogen peroxide hydrogen peroxide oxidoreductase | 2 H2O + O2 => 2 Hydrogen peroxide | cytosol | 1.11.1.21, 1.11.1.6 | Lelliottia_amnigena_S22_bc22__testmultiplegenomes.RAST.CDS.2505 or (Lelliottia_amnigena_S22_bc22__testmultiplegenomes.RAST.CDS.504 or Lelliottia_amnigena_S22_bc22__testmultiplegenomes.RAST.CDS.503) | -
R_rxn00328: 4 hydroxy 2 oxoglutarate glyoxylate lyase pyruvate forming | 4 Hydroxy 2 oxoglutarate <=> Pyruvate + Glyoxylate | cytosol | 4.1.3.16, 4.1.3.42 | Lelliottia_amnigena_S22_bc22__testmultiplegenomes.RAST.CDS.4397 and Lelliottia_amnigena_S22_bc22__testmultiplegenomes.RAST.CDS.4397 | -
R_rxn00512: Glycolate NAD plus oxidoreductase | H+ + NADH + Glyoxylate => NAD+ + Glycolate | cytosol | 1.1.1.26, 1.1.1.29, 1.1.99.14 | Lelliottia_amnigena_S22_bc22__testmultiplegenomes.RAST.CDS.704 | -
R_rxn00336: isocitrate glyoxylate lyase succinate forming | Isocitrate => Succinate + Glyoxylate | cytosol | 4.1.3.1 | Lelliottia_amnigena_S22_bc22__testmultiplegenomes.RAST.CDS.2093 or Lelliottia_amnigena_S22_bc22__testmultiplegenomes.RAST.CDS.2092 | -
R_rxn00691: 10 Formyltetrahydrofolate amidohydrolase | H2O + 10-Formyltetrahydrofolate => H+ + Formate + 5,6,7,8-Tetrahydrofolate | cytosol | 3.5.1.10 | Lelliottia_amnigena_S22_bc22__testmultiplegenomes.RAST.CDS.4528 | -
R_rxn00371: Formate NAD plus oxidoreductase | NAD+ + Formate => CO2 + NADH | cytosol | 1.17.1.9, 1.2.1.2 | (Lelliottia_amnigena_S22_bc22__testmultiplegenomes.RAST.CDS.435 or Lelliottia_amnigena_S22_bc22__testmultiplegenomes.RAST.CDS.4835 or Lelliottia_amnigena_S22_bc22__testmultiplegenomes.RAST.CDS.434) or Lelliottia_amnigena_S22_bc22__testmultiplegenomes.RAST.CDS.2442 or (Lelliottia_amnigena_S22_bc22__testmultiplegenomes.RAST.CDS.4833 or Lelliottia_amnigena_S22_bc22__testmultiplegenomes.RAST.CDS.4832) or Lelliottia_amnigena_S22_bc22__testmultiplegenomes.RAST.CDS.4481 or (Lelliottia_amnigena_S22_bc22__testmultiplegenomes.RAST.CDS.2445 or Lelliottia_amnigena_S22_bc22__testmultiplegenomes.RAST.CDS.2444 or Lelliottia_amnigena_S22_bc22__testmultiplegenomes.RAST.CDS.437 or Lelliottia_amnigena_S22_bc22__testmultiplegenomes.RAST.CDS.438) or (Lelliottia_amnigena_S22_bc22__testmultiplegenomes.RAST.CDS.436 or Lelliottia_amnigena_S22_bc22__testmultiplegenomes.RAST.CDS.4834) or Lelliottia_amnigena_S22_bc22__testmultiplegenomes.RAST.CDS.2443 | -
R_rxn00979: glycolaldehyde NAD plus oxidoreductase | H2O + NAD+ + Glycolaldehyde => 2 H+ + NADH + Glycolate | cytosol | 1.2.1.21 | Lelliottia_amnigena_S22_bc22__testmultiplegenomes.RAST.CDS.105 | -
R_rxn00980: 2 Phosphoglycolate phosphohydrolase | H2O + 2-Phosphoglycolate => Phosphate + Glycolate | cytosol | 3.1.3.18 | Lelliottia_amnigena_S22_bc22__testmultiplegenomes.RAST.CDS.2771 | -
R_rxn01280: Glycerate NAD plus oxidoreductase | NAD+ + glyc_R <=> H+ + NADH + 2-Hydroxy-3-oxopropanoate | cytosol | 1.1.1.60 | Lelliottia_amnigena_S22_bc22__testmultiplegenomes.RAST.CDS.3029 | -
R_rxn01281: Glycerate NADP plus oxidoreductase | NADP+ + glyc_R <=> H+ + NADPH + 2-Hydroxy-3-oxopropanoate | cytosol | 1.1.1.60 | Lelliottia_amnigena_S22_bc22__testmultiplegenomes.RAST.CDS.3029 | -

Genes: Lelliottia_amnigena_S22_bc22__testmultiplegenomes.RAST.CDS.2505, Lelliottia_amnigena_S22_bc22__testmultiplegenomes.RAST.CDS.504, Lelliottia_amnigena_S22_bc22__testmultiplegenomes.RAST.CDS.503, Lelliottia_amnigena_S22_bc22__testmultiplegenomes.RAST.CDS.4397, Lelliottia_amnigena_S22_bc22__testmultiplegenomes.RAST.CDS.2093, Lelliottia_amnigena_S22_bc22__testmultiplegenomes.RAST.CDS.2092, Lelliottia_amnigena_S22_bc22__testmultiplegenomes.RAST.CDS.435, Lelliottia_amnigena_S22_bc22__testmultiplegenomes.RAST.CDS.4835, Lelliottia_amnigena_S22_bc22__testmultiplegenomes.RAST.CDS.434, Lelliottia_amnigena_S22_bc22__testmultiplegenomes.RAST.CDS.2442, Lelliottia_amnigena_S22_bc22__testmultiplegenomes.RAST.CDS.4833, Lelliottia_amnigena_S22_bc22__testmultiplegenomes.RAST.CDS.4832, Lelliottia_amnigena_S22_bc22__testmultiplegenomes.RAST.CDS.4481, Lelliottia_amnigena_S22_bc22__testmultiplegenomes.RAST.CDS.2445, Lelliottia_amnigena_S22_bc22__testmultiplegenomes.RAST.CDS.2444, Lelliottia_amnigena_S22_bc22__testmultiplegenomes.RAST.CDS.437, Lelliottia_amnigena_S22_bc22__testmultiplegenomes.RAST.CDS.438, Lelliottia_amnigena_S22_bc22__testmultiplegenomes.RAST.CDS.436, Lelliottia_amnigena_S22_bc22__testmultiplegenomes.RAST.CDS.4834, Lelliottia_amnigena_S22_bc22__testmultiplegenomes.RAST.CDS.2443, Lelliottia_amnigena_S22_bc22__testmultiplegenomes.RAST.CDS.704, Lelliottia_amnigena_S22_bc22__testmultiplegenomes.RAST.CDS.4528, Lelliottia_amnigena_S22_bc22__testmultiplegenomes.RAST.CDS.105, Lelliottia_amnigena_S22_bc22__testmultiplegenomes.RAST.CDS.2771, Lelliottia_amnigena_S22_bc22__testmultiplegenomes.RAST.CDS.3029